A KEGG organism pathway
Organism: Nocardioides mesophilus (Prokaryotes > Bacteria > Actinomycetota > Nocardioides)
The steps and any description are KEGG's general ones. This genome's genes are matched to them by orthology.

## Interactions and regulation (reference wiring, genes placed by orthology)
Key: -> activation, -| inhibition, => induced expression, =| repressed expression, --- binding, -+- dissociation, ..> indirect effect, -/- lost interaction, ... state change.
H9L09_15830 [MMAB] -> Cob(II)alamin (binding/association)
Cobamide coenzyme --- meaB

## Genes
H9L09_15830: cob(I)yrinic acid a,c-diamide adenosyltransferase [K00798; EC 2.5.1.17]
meaB (H9L09_15955): methylmalonyl Co-A mutase-associated GTPase MeaB [K07588; EC 3.6.5.-]
metH (H9L09_20395): methionine synthase [K00548; EC 2.1.1.13]

This pathway is Cobalamin transport and metabolism - Nocardioides mesophilus.
KEGG pathway nmes04980
Class: Organismal Systems > Digestive system
